Guanine degradation in Gluconacetobacter tumulisoli

Class: Purine metabolism. Proteins placed by automatic annotation (unreviewed entries).

Sub-pathway: xanthine from guanine
Step 1 of 1: guanine deaminase (EC 3.5.4.3). Genes: guaD (HLH28_02340, A0A7W4PN22)
  guanine + H2O + H(+) = xanthine + NH4(+) [RHEA:14665]
